Hydrogen sulfide biosynthesis in Streptomyces paradoxus

Class: Sulfur metabolism. Proteins placed by automatic annotation (unreviewed entries).

Sub-pathway: sulfite from sulfate
Step 2 of 3: adenylyl-sulfate kinase (EC 2.7.1.25). Genes: cysC (HNR57_000876, A0A7W9WDW6)
  adenosine 5'-phosphosulfate + ATP = 3'-phosphoadenylyl sulfate + ADP + H(+) [RHEA:24152]
